MapMan bin: Photosynthesis > CAM/C4 photosynthesis > phosphoenolpyruvate (PEP) carboxylase activity
Species: Spirodela polyrhiza
Database: MapMan bin assignment (PLAZA 5.0)
Identifier: 1.4.1
Parent bin: Photosynthesis > CAM/C4 photosynthesis
Child terms with annotated genes: Photosynthesis > CAM/C4 photosynthesis > phosphoenolpyruvate (PEP) carboxylase activity > PEP carboxylase (3); Photosynthesis > CAM/C4 photosynthesis > phosphoenolpyruvate (PEP) carboxylase activity > PEP carboxylase regulatory kinase (PPCK) (1)

Photosynthesis > CAM/C4 photosynthesis > phosphoenolpyruvate (PEP) carboxylase activity > PEP carboxylase (3):
- Spipo14G0030900
- Spipo18G0020200
- Spipo19G0008900

Photosynthesis > CAM/C4 photosynthesis > phosphoenolpyruvate (PEP) carboxylase activity > PEP carboxylase regulatory kinase (PPCK) (1):
Spipo1G0003700
